Organism: Brasilonema sennae CENA114, genome GCF_006968745.1 (Cyanobacteriota); 1 of 2 orthologous groups of one pathway present.

- AsnB, Asparagine synthetase B (glutamine-hydrolyzing) (COG0367; EC 6.3.5.4): DP114_RS16585 (WP_171976620.1, 678 aa)
  L-aspartate + L-glutamine + ATP + H2O = L-asparagine + L-glutamate + AMP + diphosphate + H(+)
Not found in this genome: AsnA (COG2502)

Pathway or system: Asparagine biosynthesis.
